Organism: Thermoclostridium caenicola. Proteins placed by automatic annotation (unreviewed entries).

Sub-pathway: L-cysteine from L-serine
Step 1 of 2: serine O-acetyltransferase (EC 2.3.1.30). Genes: SAMN05444373_101136 (A0A1M6EA86)
  L-serine + acetyl-CoA = O-acetyl-L-serine + CoA [RHEA:24560]
Step 2 of 2: cysteine synthase (EC 2.5.1.47). Genes: SAMN05444373_1001124 (A0A1M6AQD3), SAMN05444373_1001131 (A0A1M6ARB4), SAMN05444373_10656 (A0A1M6JZN0)
  O-acetyl-L-serine + hydrogen sulfide = L-cysteine + acetate [RHEA:14829]

Pathway: L-cysteine biosynthesis (amino-acid biosynthesis) in Thermoclostridium caenicola.
